# Tryptophan metabolism - Bos javanicus (banteng)
KEGG pathway bjv00380
Organism: Bos javanicus (banteng) (Eukaryotes > Animals > Mammals > Artiodactyla)
Derived from the reference map by orthology, which does not show that the pathway is active here.
Only part of this genome's gene assignments is listed here.
Class: Metabolism > Amino acid metabolism

Melatonin biosynthesis, animals, tryptophan => serotonin => melatonin (module M00037, complete in this genome):
1. L-Tryptophan => 5-Hydroxy-L-tryptophan. Tetrahydrobiopterin + L-Tryptophan + Oxygen <=> 5-Hydroxy-L-tryptophan + Dihydrobiopterin + H2O (R01814, EC 1.14.16.4). Catalysed by tryptophan 5-monooxygenase: TPH2 (133247124), TPH1 (133261888).
2. 5-Hydroxy-L-tryptophan => Serotonin. 5-Hydroxy-L-tryptophan <=> Serotonin + CO2 (R02701, EC 4.1.1.28). Catalysed by aromatic-L-amino-acid/L-tryptophan decarboxylase: DDC (133245784).
3. Serotonin => N-Acetylserotonin. Acetyl-CoA + Serotonin <=> CoA + N-Acetylserotonin (R02911, EC 2.3.1.87). Catalysed by arylalkylamine N-acetyltransferase: AANAT (133232840).
4. N-Acetylserotonin => Melatonin. Reaction R03130.

Further reactions:
  L-Tryptophan => L-Formylkynurenine. L-Tryptophan + Oxygen <=> L-Formylkynurenine (R00678, EC 1.13.11.52). Catalysed by indoleamine 2,3-dioxygenase: IDO1 (133240027), IDO2 (133240028).
  2-Amino-3-carboxymuconate semialdehyde => 2-Aminomuconate semialdehyde. 2-Amino-3-carboxymuconate semialdehyde <=> 2-Aminomuconate semialdehyde + CO2 (R04323, EC 4.1.1.45). Catalysed by aminocarboxymuconate-semialdehyde decarboxylase: ACMSD (133260767).
  2-Aminomuconate semialdehyde => 2-Aminomuconate. 2-Aminomuconate semialdehyde + NAD+ + H2O <=> 2-Aminomuconate + H+ + NADH (R03889, EC 1.2.1.32). Catalysed by aminomuconate-semialdehyde dehydrogenase: ALDH8A1 (133254055).
  L-Tryptophan => Tryptamine. L-Tryptophan <=> Tryptamine + CO2 (R00685, EC 4.1.1.105, 4.1.1.28). Catalysed by aromatic-L-amino-acid/L-tryptophan decarboxylase: DDC.
  3-Hydroxyanthranilate => Cinnavalininate. 2 3-Hydroxyanthranilate + 4 Oxygen <=> Cinnavalininate + 2 Superoxide + 2 Hydrogen peroxide + 2 H+ (R02670, EC 1.11.1.6). Catalysed by catalase: CAT (133226957).
  Indole-3-acetaldehyde => Indole-3-acetate. Indole-3-acetaldehyde + NAD+ + H2O <=> Indole-3-acetate + NADH + H+ (R02678, EC 1.2.1.3). Catalysed by aldehyde dehydrogenase (NAD+): ALDH3A2 (133232145); aldehyde dehydrogenase family 9 member A1: ALDH9A1 (133237573).
  L-Tryptophan => Indolepyruvate. L-Tryptophan + H2O + Oxygen <=> Indolepyruvate + Ammonia + Hydrogen peroxide (R00677, EC 1.4.3.2). Catalysed by L-amino-acid oxidase: IL4I1 (133230964), 133245226.
  L-Kynurenine => 4-(2-Aminophenyl)-2,4-dioxobutanoate. L-Kynurenine + 2-Oxoglutarate <=> 4-(2-Aminophenyl)-2,4-dioxobutanoate + L-Glutamate (R01956, EC 2.6.1.7). Catalysed by kynurenine---oxoglutarate transaminase / cysteine-S-conjugate beta-lyase / glutamine---phenylpyruvate transaminase: 133257599; kynurenine/2-aminoadipate aminotransferase: AADAT (133252382).
  3-Hydroxy-L-kynurenine => 4-(2-Amino-3-hydroxyphenyl)-2,4-dioxobutanoate. 3-Hydroxy-L-kynurenine + 2-Oxoglutarate <=> 4-(2-Amino-3-hydroxyphenyl)-2,4-dioxobutanoate + L-Glutamate (R04171, EC 2.6.1.7). Catalysed by kynurenine---oxoglutarate transaminase / cysteine-S-conjugate beta-lyase / glutamine---phenylpyruvate transaminase: 133257599; kynurenine/2-aminoadipate aminotransferase: AADAT.
  3-Hydroxykynurenamine => 4,8-Dihydroxyquinoline. 3-Hydroxykynurenamine + Oxygen <=> 4,8-Dihydroxyquinoline + Ammonia + Hydrogen peroxide (R04907, EC 1.4.3.4). Catalysed by monoamine oxidase: MAOB (133243453), MAOA (133243454).
  2-Oxoadipate => Glutaryl-CoA. 2-Oxoadipate + CoA + NAD+ <=> Glutaryl-CoA + CO2 + NADH + H+ (R01933, EC 1.2.1.-). Catalysed by dihydrolipoyl dehydrogenase: DLD (133246063); 2-oxoglutarate dehydrogenase E2 component (dihydrolipoamide succinyltransferase): DLST (133254977); 2-oxoadipate dehydrogenase E1 component: DHTKD1 (133258945).
  Glutaryl-CoA => Crotonoyl-CoA. Glutaryl-CoA + Electron-transferring flavoprotein <=> Crotonoyl-CoA + Reduced electron-transferring flavoprotein + CO2 (R02488, EC 1.3.8.6). Catalysed by glutaryl-CoA dehydrogenase: GCDH (133250571).
  Crotonoyl-CoA => (S)-3-Hydroxybutanoyl-CoA. (S)-3-Hydroxybutanoyl-CoA <=> Crotonoyl-CoA + H2O (R03026, EC 4.2.1.17). Catalysed by enoyl-CoA hydratase / 3-hydroxyacyl-CoA dehydrogenase / 3,2-trans-enoyl-CoA isomerase: EHHADH (133245948); enoyl-CoA hydratase / long-chain 3-hydroxyacyl-CoA dehydrogenase: HADHA (133257330).
  (S)-3-Hydroxybutanoyl-CoA => Acetoacetyl-CoA. (S)-3-Hydroxybutanoyl-CoA + NAD+ <=> Acetoacetyl-CoA + NADH + H+ (R01975, EC 1.1.1.35). Catalysed by 3-hydroxyacyl-CoA dehydrogenase: HADH (133249278); enoyl-CoA hydratase / 3-hydroxyacyl-CoA dehydrogenase / 3,2-trans-enoyl-CoA isomerase: EHHADH.
  5-Hydroxy-L-tryptophan => 5-Hydroxy-N-formylkynurenine. 5-Hydroxy-L-tryptophan + Oxygen <=> 5-Hydroxy-N-formylkynurenine (R02702, EC 1.13.11.52). Catalysed by indoleamine 2,3-dioxygenase: IDO1, IDO2.
  5-Hydroxykynurenine => 5-Hydroxykynurenamine. 5-Hydroxykynurenamine + CO2 <=> 5-Hydroxykynurenine (R04909, EC 4.1.1.28). Catalysed by aromatic-L-amino-acid/L-tryptophan decarboxylase: DDC.
  5-Hydroxykynurenamine => 4,6-Dihydroxyquinoline. 5-Hydroxykynurenamine + H2O + Oxygen <=> 4,6-Dihydroxyquinoline + Ammonia + Hydrogen peroxide + H2O (R04908, EC 1.4.3.4). Catalysed by monoamine oxidase: MAOB, MAOA.
  Serotonin => 5-Hydroxyindoleacetaldehyde. Serotonin + H2O + Oxygen <=> 5-Hydroxyindoleacetaldehyde + Ammonia + Hydrogen peroxide (R02908, EC 1.4.3.4). Catalysed by monoamine oxidase: MAOB, MAOA.
  5-Hydroxyindoleacetaldehyde => 5-Hydroxyindoleacetate. 5-Hydroxyindoleacetaldehyde + NAD+ + H2O <=> 5-Hydroxyindoleacetate + H+ + NADH (R04903, EC 1.2.1.3). Catalysed by aldehyde dehydrogenase (NAD+): ALDH3A2; aldehyde dehydrogenase family 9 member A1: ALDH9A1.
  5-Hydroxyindoleacetaldehyde => 5-Hydroxyindoleacetate. 5-Hydroxyindoleacetaldehyde + Oxygen + H2O <=> 5-Hydroxyindoleacetate + Hydrogen peroxide (R04904, EC 1.2.3.1). Catalysed by aldehyde oxidase: AOX1 (133226985), 133226993.
  Serotonin => Formyl-5-hydroxykynurenamine. Serotonin + Oxygen <=> Formyl-5-hydroxykynurenamine (R02909, EC 1.13.11.52). Catalysed by indoleamine 2,3-dioxygenase: IDO1, IDO2.
  Melatonin => Formyl-N-acetyl-5-methoxykynurenamine. Melatonin + Oxygen <=> Formyl-N-acetyl-5-methoxykynurenamine (R03628, EC 1.13.11.52). Catalysed by indoleamine 2,3-dioxygenase: IDO1, IDO2.
  Melatonin => 6-Hydroxymelatonin. Melatonin + [Reduced NADPH---hemoprotein reductase] + Oxygen <=> 6-Hydroxymelatonin + [Oxidized NADPH---hemoprotein reductase] + H2O (R03629, EC 1.14.14.1). Catalysed by cytochrome P450 family 1 subfamily A1: 133234375; cytochrome P450 family 1 subfamily A2: 133234373; cytochrome P450 family 1 subfamily B1: 133256897.
  Tryptamine => Indole-3-acetaldehyde. Tryptamine + H2O + Oxygen <=> Indole-3-acetaldehyde + Ammonia + Hydrogen peroxide (R02173, EC 1.4.3.4). Catalysed by monoamine oxidase: MAOB, MAOA.

Modules complete in this genome:
  Melatonin biosynthesis, animals, tryptophan => serotonin => melatonin (M00037)
